Two-component system - Atlantibacter subterraneus
KEGG pathway asub02020
Organism: Atlantibacter subterraneus (Prokaryotes > Bacteria > Enterobacteria > Atlantibacter)
Derived from the reference map by orthology, which does not show that the pathway is active here.
Class: Environmental Information Processing > Signal transduction

[Interactions and regulation (reference wiring, genes placed by orthology)]
Orthophosphate is linked to phoR (relation type not given).
phoR activates phoB by phosphorylation.
Nitrate/Nitrite is linked to narX and narQ (relation type not given).
narX activates narL by phosphorylation.
narL represses expression of frdA, NLZ15_20120 [frdB], frdC and frdD.
narL induces expression of NLZ15_09435 [narG]/NLZ15_11525 [narG], narH, narJ, narI, fdnG, fdxH and fdnI.
narQ activates narP and narL by phosphorylation.
narP induces expression of fdnG, fdxH and fdnI.
Magnesium cation is linked to phoQ (relation type not given).
phoQ activates phoP by phosphorylation.
phoP induces expression of NLZ15_07305 [pagC].
Polymyxin B is linked to phoQ (relation type not given).
Potassium cation is linked to envZ (relation type not given).
envZ activates ompR by phosphorylation.
ompR induces expression of NLZ15_15090 [ompC] and NLZ15_13740 [ompF].
D-Glucose 6-phosphate is linked to uhpC (relation type not given).
L-Fucose is linked to NLZ15_18975 [fusK] (relation type not given).
NLZ15_18975 [fusK] activates NLZ15_18980 [fusR] by phosphorylation.
rstB activates rstA by phosphorylation.
cpxA activates cpxR by phosphorylation.
cpxR induces expression of degP and mzrA.
mzrA activates envZ.
creC activates creB by phosphorylation.
D-Glucose is linked to the complex of rcsC + rcsF (relation type not given).
The complex of rcsC + rcsF activates rcsD by phosphorylation.
rcsD activates the complex of rcsA + rcsB by phosphorylation.
sdiA activates uvrY.
csrA induces expression of barA.
barA activates uvrY by phosphorylation.
Fe3+ is linked to pmrB (relation type not given).
pmrB activates pmrA by phosphorylation.
baeS activates baeR by phosphorylation.
baeR induces expression of NLZ15_14290 [mdtD] and acrD.
baeR represses expression of NLZ15_14275 [mdtA], NLZ15_14280 [mdtB] and mdtC.
NLZ15_04605 [evgS] activates evgA by phosphorylation.
Potassium cation activates kdpD.
kdpD activates kdpE by phosphorylation.
kdpE induces expression of kdpA, kdpB, kdpC and kdpF.
Ubiquinone/Menaquinone/2-Demethylmenaquinone inhibits arcB.
arcB activates arcA by phosphorylation.
glnD activates glnB.
glnB activates glnL.
glnL activates glnG by phosphorylation.
glnG induces expression of glnA.
Acetoacetate is linked to atoS (relation type not given).
atoS activates atoC by phosphorylation.
atoC induces expression of atoD, NLZ15_15130 [atoE] and NLZ15_03940 [ACAT]/NLZ15_15135 [ACAT]/NLZ15_18370 [ACAT].
Nitrogen is linked to glnL (relation type not given).
NLZ15_05630 [glrK] activates the complex of glrR + rpoN by phosphorylation.
The complex of cheA + tsr group (tsr, tar, NLZ15_05550 [aer], NLZ15_19030 [aer], NLZ15_20290 [aer], NLZ15_11325 [tsr], NLZ15_19760 [tsr], NLZ15_10100 [trg], NLZ15_08500 [tap], NLZ15_01360 [mcp], NLZ15_06535 [mcp], NLZ15_16980 [mcp], NLZ15_19960 [mcp]) + cheW activates cheY and NLZ15_08510 [cheB] by phosphorylation.
NLZ15_08510 [cheB] inhibits tsr group by demethylation.
cheR activates tsr group by methylation.
Citrate is linked to dpiB (relation type not given).
dpiB activates dpiA by phosphorylation.
dpiA induces expression of citC, citD, citE, citF, citX, citG and NLZ15_06025 [citT].
Tetrathionate is linked to ttrS (relation type not given).
ttrS activates ttrR by phosphorylation.
ttrR induces expression of ttrA, ttrB and ttrC.
Pyruvate activates NLZ15_14415 [btsS].
NLZ15_14415 [btsS] activates btsR by phosphorylation.
Pyruvate activates NLZ15_15710 [pyrS].
NLZ15_15710 [pyrS] activates NLZ15_15715 [pyrR] by phosphorylation.
NLZ15_15715 [pyrR] induces expression of NLZ15_00655 [oxlT]/NLZ15_15930 [oxlT].
flgM inhibits NLZ15_13405 [fliA].

[Genes]
phoR (NLZ15_16780): phosphate regulon sensor histidine kinase PhoR [K07636; EC 2.7.13.3]
phoB (NLZ15_16785): phosphate response regulator transcription factor PhoB [K07657]
pstS (NLZ15_22260): phosphate ABC transporter substrate-binding protein PstS [K02040]
phoQ (NLZ15_12500): two-component system sensor histidine kinase PhoQ [K07637; EC 2.7.13.3]
phoP (NLZ15_12495): two-component system response regulator PhoP [K07660]
NLZ15_07305: Ail/Lom family outer membrane beta-barrel protein [K07804]
envZ (NLZ15_01535): two-component system sensor histidine kinase EnvZ [K07638; EC 2.7.13.3]
ompR (NLZ15_01530): two-component system response regulator OmpR [K07659]
NLZ15_15090: porin OmpC [K09475]
NLZ15_13740: porin [K09476]
cpxA (NLZ15_21690): envelope stress sensor histidine kinase CpxA [K07640; EC 2.7.13.3]
cpxR (NLZ15_21685): envelope stress response regulator transcription factor CpxR [K07662]
mzrA (NLZ15_19290): EnvZ/OmpR regulon moderator MzrA [K25864]
rstB (NLZ15_11655): two-component system sensor histidine kinase RstB [K07639; EC 2.7.13.3]
rstA (NLZ15_11650): two-component system response regulator RstA [K07661]
degP (NLZ15_18005): serine endoprotease DegP [K04771; EC 3.4.21.107]
creC (NLZ15_02850): two-component system sensor histidine kinase CreC [K07641; EC 2.7.13.3]
creB (NLZ15_02845): two-component system response regulator CreB [K07663]
baeS (NLZ15_14295): two-component system sensor histidine kinase BaeS [K07642; EC 2.7.13.3]
baeR (NLZ15_14300): two-component system response regulator BaeR [K07664]
NLZ15_14275: MdtA/MuxA family multidrug efflux RND transporter periplasmic adaptor subunit [K07799]
NLZ15_14280: MdtB/MuxB family multidrug efflux RND transporter permease subunit [K07788]
mdtC (NLZ15_14285): multidrug efflux RND transporter permease subunit MdtC [K07789]
NLZ15_14290: MFS transporter [K18326]
acrD (NLZ15_16065): multidrug efflux RND transporter permease AcrD [K18324]
pmrB (NLZ15_10635): two-component system sensor histidine kinase PmrB [K07643; EC 2.7.13.3]
pmrA (NLZ15_10640): two-component system response regulator PmrA [K07771]
NLZ15_06790: TolC family protein [K07796]
NLZ15_06785: copper-binding protein [K07810]
NLZ15_06795: efflux RND transporter periplasmic adaptor subunit [K07798]
NLZ15_06800: efflux RND transporter permease subunit [K07787]
flhD (NLZ15_08430): flagellar transcriptional regulator FlhD [K02403]
flhC (NLZ15_08435): flagellar transcriptional regulator FlhC [K02402]
NLZ15_13425: FliC/FljB family flagellin [K02406]
NLZ15_13405: RNA polymerase sigma factor FliA [K02405]
motA (NLZ15_08440): flagellar motor stator protein MotA [K02556]
kdpD (NLZ15_07090): two-component system sensor histidine kinase KdpD [K07646; EC 2.7.13.3]
kdpE (NLZ15_07085): two-component system response regulator KdpE [K07667]
kdpA (NLZ15_07105): potassium-transporting ATPase subunit KdpA [K01546]
kdpB (NLZ15_07100): potassium-transporting ATPase subunit KdpB [K01547; EC 7.2.2.6]
kdpC (NLZ15_07095): potassium-transporting ATPase subunit KdpC [K01548]
kdpF (NLZ15_07110): K(+)-transporting ATPase subunit F [K01545]
arcB (NLZ15_19730): aerobic respiration two-component sensor histidine kinase ArcB [K07648; EC 2.7.13.3]
arcA (NLZ15_02860): two-component system response regulator ArcA [K07773]
NLZ15_04675: tripartite tricarboxylate transporter permease [K07793]
NLZ15_04665: tripartite tricarboxylate transporter substrate binding protein [K07795]
dnaA (NLZ15_00005): chromosomal replication initiator protein DnaA [K02313]
NLZ15_06570: TonB-dependent siderophore receptor [K19611]
dpiB (NLZ15_05990): sensor histidine kinase DpiB [K07700; EC 2.7.13.3]
dpiA (NLZ15_05985): two-component response regulator DpiA [K07702]
citC (NLZ15_05995): [citrate (pro-3S)-lyase] ligase [K01910; EC 6.2.1.22]
citD (NLZ15_06000): citrate lyase acyl carrier protein [K01646]
citE (NLZ15_06005): citrate (pro-3S)-lyase subunit beta [K01644; EC 4.1.3.34]
citF (NLZ15_06010): citrate lyase subunit alpha [K01643; EC 2.8.3.10]
citX (NLZ15_06015): citrate lyase holo-[acyl-carrier protein] synthase [K05964; EC 2.7.7.61]
citG (NLZ15_06020): triphosphoribosyl-dephospho-CoA synthase CitG [K05966; EC 2.4.2.52]
NLZ15_06025: anion permease [K09477]
NLZ15_02740: anaerobic C4-dicarboxylate transporter [K07792]
NLZ15_08390: anaerobic C4-dicarboxylate transporter [K07792]
NLZ15_09160: 2-hydroxycarboxylate transporter family protein [K11616]
NLZ15_14415: sensor histidine kinase [K27882; EC 2.7.13.3]
btsR (NLZ15_14410): two-component system response regulator BtsR [K27883]
NLZ15_15710: sensor histidine kinase [K27884; EC 2.7.13.3]
NLZ15_15715: LytTR family DNA-binding domain-containing protein [K27885]
NLZ15_00655: MFS transporter [K08177]
NLZ15_15930: MFS transporter [K08177]
narX (NLZ15_09410): nitrate/nitrite two-component system sensor histidine kinase NarX [K07673; EC 2.7.13.3]
narL (NLZ15_09405): two-component system response regulator NarL [K07684]
narQ (NLZ15_16055): nitrate/nitrite two-component system sensor histidine kinase NarQ [K07674; EC 2.7.13.3]
narP (NLZ15_16060): nitrate/nitrite response regulator protein NarP [K07685]
NLZ15_09435: nitrate reductase subunit alpha [K00370; EC 1.7.5.1, 1.7.99.-]
NLZ15_11525: nitrate reductase subunit alpha [K00370; EC 1.7.5.1, 1.7.99.-]
narH (NLZ15_09440): nitrate reductase subunit beta [K00371; EC 1.7.5.1, 1.7.99.-]
narH (NLZ15_11530): nitrate reductase subunit beta [K00371; EC 1.7.5.1, 1.7.99.-]
narI (NLZ15_09450): respiratory nitrate reductase subunit gamma [K00374; EC 1.7.5.1, 1.7.99.-]
narI (NLZ15_11540): respiratory nitrate reductase subunit gamma [K00374; EC 1.7.5.1, 1.7.99.-]
narJ (NLZ15_09445): nitrate reductase molybdenum cofactor assembly chaperone [K00373]
narJ (NLZ15_11535): nitrate reductase molybdenum cofactor assembly chaperone [K00373]
fdnG (NLZ15_00990): formate dehydrogenase-N subunit alpha [K08348; EC 1.17.5.3]
fdxH (NLZ15_00985): formate dehydrogenase subunit beta [K08349]
fdnI (NLZ15_00980): formate dehydrogenase-N subunit gamma [K08350]
frdA (NLZ15_20115): fumarate reductase (quinol) flavoprotein subunit [K00244; EC 1.3.5.1]
NLZ15_20120: succinate dehydrogenase/fumarate reductase iron-sulfur subunit [K00245; EC 1.3.5.1]
frdC (NLZ15_20125): fumarate reductase subunit FrdC [K00246]
frdD (NLZ15_20130): fumarate reductase subunit FrdD [K00247]
uhpC (NLZ15_18970): MFS transporter family glucose-6-phosphate receptor UhpC [K07783]
NLZ15_18975: MASE1 domain-containing protein [K20263; EC 2.7.13.3]
NLZ15_18980: response regulator transcription factor [K20264]
rcsF (NLZ15_17835): Rcs stress response system protein RcsF [K06080]
rcsC (NLZ15_15105): two-component system sensor histidine kinase RcsC [K07677; EC 2.7.13.3]
rcsD (NLZ15_15095): phosphotransferase RcsD [K07676; EC 2.7.13.3]
rcsA (NLZ15_08255): transcriptional regulator RcsA [K07781]
rcsB (NLZ15_15100): response regulator transcription factor RcsB [K07687]
barA (NLZ15_04240): two-component sensor histidine kinase BarA [K07678; EC 2.7.13.3]
uvrY (NLZ15_13365): UvrY/SirA/GacA family response regulator transcription factor [K07689]
sdiA (NLZ15_13375): transcriptional regulator SdiA [K07782]
csrA (NLZ15_04430): carbon storage regulator CsrA [K03563]
NLZ15_04605: transporter substrate-binding domain-containing protein [K07679; EC 2.7.13.3]
evgA (NLZ15_04600): acid-sensing system DNA-binding response regulator EvgA [K07690]
NLZ15_08470: spore coat U domain-containing protein [K27078]
NLZ15_08475: spore coat U domain-containing protein [K27078]
NLZ15_08490: spore coat U domain-containing protein [K27078]
NLZ15_04620: molecular chaperone [K07346]
NLZ15_04690: molecular chaperone [K07346]
NLZ15_06400: molecular chaperone [K07346]
NLZ15_08480: molecular chaperone [K07346]
NLZ15_08535: molecular chaperone [K07346]
NLZ15_10000: fimbria/pilus periplasmic chaperone [K07346]
NLZ15_19800: molecular chaperone [K07346]
NLZ15_19835: molecular chaperone [K07346]
NLZ15_20425: molecular chaperone [K07346]
NLZ15_04625: fimbrial biogenesis outer membrane usher protein [K07347]
NLZ15_04695: fimbrial biogenesis outer membrane usher protein [K07347]
NLZ15_06210: fimbrial biogenesis outer membrane usher protein [K07347]
NLZ15_06395: fimbrial biogenesis outer membrane usher protein [K07347]
NLZ15_08485: fimbria/pilus outer membrane usher protein [K07347]
NLZ15_08530: fimbrial biogenesis outer membrane usher protein [K07347]
NLZ15_09995: fimbrial biogenesis usher protein [K07347]
NLZ15_14335: fimbria/pilus outer membrane usher protein [K07347]
NLZ15_19795: fimbrial biogenesis outer membrane usher protein [K07347]
NLZ15_19840: fimbrial biogenesis outer membrane usher protein [K07347]
NLZ15_20430: fimbrial biogenesis outer membrane usher protein [K07347]
glnD (NLZ15_17985): bifunctional uridylyltransferase/uridylyl-removing protein GlnD [K00990; EC 2.7.7.59]
glnB (NLZ15_05645): nitrogen regulatory protein P-II [K04751]
glnL (NLZ15_22040): nitrogen regulation protein NR(II) [K07708; EC 2.7.13.3]
glnG (NLZ15_22045): nitrogen regulation protein NR(I) [K07712]
glnA (NLZ15_22035): glutamate--ammonia ligase [K01915; EC 6.3.1.2]
atoS (NLZ15_15110): two-component system sensor histidine kinase AtoS [K07710; EC 2.7.13.3]
atoC (NLZ15_15115): acetoacetate metabolism transcriptional regulator AtoC [K07714]
atoD (NLZ15_15120): acetate CoA-transferase subunit alpha [K01034; EC 2.8.3.8, 2.8.3.9]
NLZ15_15125: 3-oxoacid CoA-transferase subunit
NLZ15_15130: TIGR00366 family protein [K02106]
NLZ15_03940: acetyl-CoA C-acetyltransferase [K00626; EC 2.3.1.9]
NLZ15_15135: acetyl-CoA C-acetyltransferase [K00626; EC 2.3.1.9]
NLZ15_18370: acetyl-CoA C-acetyltransferase [K00626; EC 2.3.1.9]
NLZ15_00805: dicarboxylate/amino acid:cation symporter [K11103]
dctA (NLZ15_05130): C4-dicarboxylate transporter DctA [K11103]
dctA (NLZ15_10120): C4-dicarboxylate transporter DctA [K11103]
rpoN (NLZ15_19695): RNA polymerase factor sigma-54 [K03092]
NLZ15_05630: HAMP domain-containing histidine kinase [K07711; EC 2.7.13.3]
glrR (NLZ15_05640): two-component system response regulator GlrR [K07715]
hybO (NLZ15_00135): hydrogenase 2 small subunit [K06282; EC 1.12.99.6]
hybC (NLZ15_00120): hydrogenase 2 large subunit [K06281; EC 1.12.99.6]
cheR (NLZ15_08505): protein-glutamate O-methyltransferase CheR [K00575; EC 2.1.1.80]
NLZ15_01360: methyl-accepting chemotaxis protein [K03406]
NLZ15_06535: nitrate- and nitrite sensing domain-containing protein [K03406]
NLZ15_16980: methyl-accepting chemotaxis protein [K03406]
NLZ15_19960: Cache 3/Cache 2 fusion domain-containing protein [K03406]
tsr (NLZ15_02750): methyl-accepting chemotaxis protein [K05874]
NLZ15_11325: methyl-accepting chemotaxis protein [K05874]
NLZ15_19760: methyl-accepting chemotaxis protein [K05874]
tar (NLZ15_08495): methyl-accepting chemotaxis protein II [K05875]
NLZ15_10100: methyl-accepting chemotaxis protein [K05876]
NLZ15_08500: methyl-accepting chemotaxis protein [K05877]
NLZ15_05550: methyl-accepting chemotaxis protein [K03776]
NLZ15_19030: methyl-accepting chemotaxis protein [K03776]
NLZ15_20290: methyl-accepting chemotaxis protein [K03776]
cheW (NLZ15_08455): chemotaxis protein CheW [K03408]
cheA (NLZ15_08450): chemotaxis protein CheA [K03407; EC 2.7.13.3]
cheY (NLZ15_08515): chemotaxis response regulator CheY [K03413]
NLZ15_08510: chemotaxis response regulator protein-glutamate methylesterase [K03412; EC 3.1.1.61, 3.5.1.44]
NLZ15_01205: TRAP transporter substrate-binding protein [K11688]
NLZ15_18200: TRAP transporter substrate-binding protein [K11688]
NLZ15_01210: TRAP transporter small permease [K11689]
NLZ15_18195: TRAP transporter small permease [K11689]
NLZ15_01215: TRAP transporter large permease [K11690]
NLZ15_18190: TRAP transporter large permease [K11690]
ttrS (NLZ15_11045): tetrathionate respiration histidine kinase TtrS [K13040; EC 2.7.13.3]
ttrR (NLZ15_11050): tetrathionate respiration response regulator TtrR [K13041]
ttrA (NLZ15_11030): tetrathionate reductase subunit TtrA [K08357]
ttrB (NLZ15_11040): tetrathionate reductase subunit TtrB [K08358]
ttrC (NLZ15_11035): tetrathionate reductase subunit TtrC [K08359]
NLZ15_06910: amino acid ABC transporter ATP-binding protein [K10004; EC 7.4.2.1]
gltK (NLZ15_06915): glutamate/aspartate ABC transporter permease GltK [K10002]
NLZ15_06920: amino acid ABC transporter permease [K10003]
NLZ15_06925: amino acid ABC transporter substrate-binding protein [K10001]
crp (NLZ15_01725): cAMP-activated global transcriptional regulator CRP [K10914]
NLZ15_09755: crotonase/enoyl-CoA hydratase family protein [K13816]
NLZ15_10920: crotonase/enoyl-CoA hydratase family protein [K13816]
glsB (NLZ15_11320): glutaminase [K01425; EC 3.5.1.2]
NLZ15_18865: AraC family transcriptional regulator [K07720]
cydA (NLZ15_07220): cytochrome ubiquinol oxidase subunit I [K00425; EC 7.1.1.7]
NLZ15_10270: cytochrome ubiquinol oxidase subunit I [K00425; EC 7.1.1.7]
NLZ15_11000: cytochrome ubiquinol oxidase subunit I [K00425; EC 7.1.1.7]
cydB (NLZ15_07225): cytochrome d ubiquinol oxidase subunit II [K00426; EC 7.1.1.7]
cydB (NLZ15_10265): cytochrome d ubiquinol oxidase subunit II [K00426; EC 7.1.1.7]
cydB (NLZ15_11005): cytochrome d ubiquinol oxidase subunit II [K00426; EC 7.1.1.7]
cydX (NLZ15_07230): cytochrome bd-I oxidase subunit CydX [K00424; EC 7.1.1.7]
tolC (NLZ15_18655): outer membrane channel protein TolC [K12340]
NLZ15_07660: polysaccharide export protein [K01991]
wzb (NLZ15_07665): low molecular weight protein-tyrosine-phosphatase Wzb [K25307; EC 3.1.3.48]
wzc (NLZ15_07670): tyrosine-protein kinase Wzc [K16692; EC 2.7.10.3]
wecB (NLZ15_21325): UDP-N-acetylglucosamine 2-epimerase (non-hydrolyzing) [K01791; EC 5.1.3.14]
wecC (NLZ15_21320): UDP-N-acetyl-D-mannosamine dehydrogenase [K02472; EC 1.1.1.336]
NLZ15_07400: putative acyl-CoA thioester hydrolase [K01051; EC 3.1.1.11]
flgM (NLZ15_08785): flagellar biosynthesis anti-sigma factor FlgM [K02398]
